# ABC transporters - Pseudomonas izuensis
KEGG pathway piz02010
Organism: Pseudomonas izuensis (Prokaryotes > Bacteria > other Gammaproteobacteria > Pseudomonas)
Genes are placed on KEGG's reference pathway by orthology. The organism may not use every step.
Class: Environmental Information Processing > Membrane transport

The ATP-binding cassette (ABC) transporters form one of the largest known protein families, and are widespread in bacteria, archaea, and eukaryotes. They couple ATP hydrolysis to active transport of a wide variety of substrates such as ions, sugars, lipids, sterols, peptides, proteins, and drugs. The structure of a prokaryotic ABC transporter usually consists of three components; typically two integral membrane proteins each having six transmembrane segments, two peripheral proteins that bind and hydrolyze ATP, and a periplasmic (or lipoprotein) substrate-binding protein. Many of the genes for the three components form operons as in fact observed in many bacterial and archaeal genomes. On the other hand, in a typical eukaryotic ABC transporter, the membrane spanning protein and the ATP-binding protein are fused, forming a multi-domain protein with the membrane-spanning domain (MSD) and the nucleotide-binding domain (NBD).

Interactions and regulation (reference wiring, genes placed by orthology)
* Sulfate/Thiosulfate is linked to the complex of LAB08_R01870 [cysA] + cysW + cysT + LAB08_R45400 [cysP] (relation type not given).
* Orthophosphate is linked to the complex of LAB08_R59600 [pstB] + pstA + LAB08_R59620 [pstC] + LAB08_R39740 [pstS]/LAB08_R59630 [pstS] (relation type not given).
* L-Lysine/L-Arginine/L-Ornithine is linked to the complex of LAB08_R36390 [argT]/LAB08_R40280 [argT] + hisQ/LAB08_R11560 [hisQ]/LAB08_R27400 [hisQ] + LAB08_R11550 [hisM] group (LAB08_R11550 [hisM], LAB08_R27410 [hisM], LAB08_R36370 [hisM], LAB08_R37590 [hisM], LAB08_R40260 [hisM]) + LAB08_R11530 [hisP] group (LAB08_R11530 [hisP], LAB08_R27420 [hisP], LAB08_R36360 [hisP], LAB08_R37580 [hisP], LAB08_R40250 [hisP]) (relation type not given).
* Orthophosphoric monoester is linked to the complex of phnC/LAB08_R21500 [phnC] + phnE/LAB08_R21490 [phnE] + phnD/LAB08_R21510 [phnD] (relation type not given).
* L-Histidine is linked to the complex of LAB08_R11530 [hisP] group + hisQ/LAB08_R11560 [hisQ]/LAB08_R27400 [hisQ] + LAB08_R11550 [hisM] group + LAB08_R11570 [hisJ] group (LAB08_R11570 [hisJ], LAB08_R27390 [hisJ], LAB08_R36340 [hisJ], LAB08_R37610 [hisJ]) (relation type not given).
* Capsular polysaccharide is linked to the complex of LAB08_R16710 [kpsM] + LAB08_R16700 [kpsT] + LAB08_R16690 [kpsE] (relation type not given).
* Lipopolysaccharide is linked to the complex of LAB08_R15120 [wzt] + LAB08_R15110 [wzm] (relation type not given).
* Taurine is linked to the complex of tauB + tauC + tauA (relation type not given).
* Alkanesulfonate is linked to the complex of ssuB/LAB08_R01370 [ssuB]/LAB08_R23780 [ssuB] + ssuC/LAB08_R01380 [ssuC]/LAB08_R23770 [ssuC] + LAB08_R01360 [ssuA]/LAB08_R23760 [ssuA]/LAB08_R57990 [ssuA] (relation type not given).
* L-Glutamate/L-Aspartate is linked to the complex of LAB08_R10200 [gltL] + LAB08_R10220 [gltJ] + LAB08_R10210 [gltK] + LAB08_R10230 [gltI]/LAB08_R18780 [gltI] (relation type not given).
* Spermidine/Putrescine is linked to the complex of LAB08_R23940 [potA]/LAB08_R29350 [potA]/LAB08_R51550 [potA] + LAB08_R23930 [potB]/LAB08_R29370 [potB]/LAB08_R51560 [potB] + LAB08_R23920 [potC]/LAB08_R29360 [potC]/LAB08_R51570 [potC] + LAB08_R23910 [potD]/LAB08_R29380 [potD]/LAB08_R51580 [potD] (relation type not given).
* Fe3+ is linked to the complex of LAB08_R27650 [afuC]/LAB08_R49790 [afuC]/LAB08_R57560 [afuC] + LAB08_R04870 [afuB] group (LAB08_R04870 [afuB], LAB08_R27660 [afuB], LAB08_R57550 [afuB], LAB08_R58160 [afuB]) + LAB08_R04880 [afuA] group (LAB08_R04880 [afuA], LAB08_R27670 [afuA], LAB08_R57540 [afuA], LAB08_R58170 [afuA]) (relation type not given).
* Molybdate is linked to the complex of modC + modB + modA/LAB08_R32750 [modA] (relation type not given).
* L-Cystine is linked to the complex of yecC + tcyL + tcyJ/LAB08_R57760 [tcyA] (relation type not given).
* L-Amino acid is linked to the complex of LAB08_R50250 [aapP] + LAB08_R50260 [aapM] + LAB08_R50270 [aapQ] + LAB08_R50280 [aapJ] (relation type not given).
* Lipoprotein is linked to the complex of lolD + LAB08_R17040 [lolC_E_F]/LAB08_R17060 [lolC_E_F] (relation type not given).
* Putrescine is linked to the complex of LAB08_R33540 [potI]/LAB08_R57850 [potI] + potA + LAB08_R21200 [potF] group (LAB08_R21200 [potF], LAB08_R22670 [potF], LAB08_R27750 [potF], LAB08_R29990 [potF], LAB08_R30800 [potF], LAB08_R33550 [potF], LAB08_R37050 [potF], LAB08_R38320 [potF], LAB08_R41980 [potF], LAB08_R57880 [potF], LAB08_R57890 [potF], LAB08_R59770 [potF]) + LAB08_R33530 [potH]/LAB08_R57860 [potH] (relation type not given).
* L-Arginine/L-Ornithine is linked to the complex of LAB08_R19130 [aotP]/LAB08_R47470 [aotP] + LAB08_R19160 [aotQ]/LAB08_R47500 [aotQ] + LAB08_R19150 [aotM]/LAB08_R47490 [aotM] + LAB08_R19170 [aotJ] group (LAB08_R19170 [aotJ], LAB08_R20210 [aotJ], LAB08_R47510 [aotJ], LAB08_R50340 [aotJ]) (relation type not given).
* Lipopolysaccharide is linked to the complex of lptB + lptG + lptF (relation type not given).
* Heme is linked to the complex of ccmA + ccmB + LAB08_R45670 [ccmC] (relation type not given).
* Maltose/Maltodextrin is linked to ugpC/LAB08_R48210 [msmX] (relation type not given).
* Betaine/Choline/L-Proline is linked to the complex of choV/LAB08_R03270 [proV] + choW/LAB08_R03260 [proW] + choX group (choX, LAB08_R03250 [proX], LAB08_R03330 [proX], LAB08_R37820 [proX], LAB08_R42060 [proX], LAB08_R45220 [proX], LAB08_R47980 [proX], LAB08_R56340 [proX]) (relation type not given).
* Betaine/Choline/L-Proline is linked to the complex of LAB08_R07300 [opuA] + LAB08_R07310 [opuBD]/LAB08_R07330 [opuBD] + LAB08_R07320 [opuC] (relation type not given).
* Galactose oligosaccharide/Cyclomaltodextrin/Maltodextrin is linked to ugpC/LAB08_R48210 [msmX] (relation type not given).
* Hydroxyproline is linked to the complex of LAB08_R21890 [lhpP] + LAB08_R21900 [lhpM] + LAB08_R21920 [lhpO] + LAB08_R21910 [lhpN] (relation type not given).
* L-Lysine/L-Arginine/L-Ornithine is linked to the complex of LAB08_R02720 [putative lysine/arginine/ornithine/histidine/octopine transport system permease protein] + LAB08_R02740 [putative lysine/arginine/ornithine/histidine/octopine transport system ATP-binding protein] + LAB08_R02710 [putative lysine/arginine/ornithine/histidine/octopine transport system permease protein] + LAB08_R02730 [putative lysine/arginine/ornithine/histidine/octopine transport system substrate-binding protein] (relation type not given).
* L-Valine/L-Leucine/L-Isoleucine is linked to the complex of LAB08_R05150 [livF]/LAB08_R11830 [livF] + livG/LAB08_R05140 [livG] + livM/LAB08_R11850 [livM] + livH/LAB08_R05120 [livH] + LAB08_R05110 [livK]/LAB08_R11870 [livK] (relation type not given).
* Melibiose/Raffinose/Isomaltotriose is linked to LAB08_R48210 [msmX] (relation type not given).
* Mannitol/D-Sorbitol is linked to the complex of ugpC/LAB08_R48210 [msmX] + LAB08_R30340 [smoG] + LAB08_R30330 [smoF] + LAB08_R30320 [smoE] (relation type not given).
* D-Methionine is linked to the complex of LAB08_R00630 [metN]/LAB08_R02080 [metN] + LAB08_R00640 [metI]/LAB08_R02070 [metI]/LAB08_R42730 [metI] + LAB08_R00650 [metQ] group (LAB08_R00650 [metQ], LAB08_R01940 [metQ], LAB08_R02090 [metQ], LAB08_R42720 [metQ]) (relation type not given).
* Urea is linked to the complex of urtE + urtD + urtC + urtB + urtA (relation type not given).
* Sucrose/Maltose/alpha,alpha-Trehalose is linked to LAB08_R48210 [msmX] (relation type not given).
* Dipeptide/Heme/5-Aminolevulinate is linked to the complex of LAB08_R07370 [dppF] + LAB08_R07380 [dppD] + LAB08_R07390 [dppC] + LAB08_R07400 [dppB] + LAB08_R07410 [dppA] group (LAB08_R07410 [dppA], LAB08_R07430 [dppA], LAB08_R07440 [dppA], LAB08_R59030 [dppA]) (relation type not given).
* alpha,alpha-Trehalose/Maltose is linked to ugpC (relation type not given).
* Cellobiose is linked to LAB08_R48210 [msmX] (relation type not given).
* alpha-1,5-L-Arabinobiose/alpha-1,5-L-Arabinotriose/alpha-1,5-L-Arabinotetraose is linked to LAB08_R48210 [msmX] (relation type not given).
* Chitobiose is linked to LAB08_R48210 [msmX] (relation type not given).
* Phospholipid is linked to the complex of LAB08_R00360 [mlaF]/LAB08_R07880 [mlaF] + mlaE/LAB08_R00350 [mlaE] + LAB08_R07910 [mlaC] + mlaD/LAB08_R00370 [mlaD] + LAB08_R07920 [mlaB] (relation type not given).
* Vitamin B12 is linked to LAB08_R54120 [btuF] (relation type not given).
* D-Glucose/D-Mannose is linked to the complex of LAB08_R48210 [msmX] + LAB08_R48220 [gtsC] + LAB08_R48230 [gtsB] + LAB08_R48240 [gtsA] (relation type not given).
* Zinc cation is linked to the complex of znuC + znuB + LAB08_R00570 [znuA] (relation type not given).
* AI-2/D-Ribose/D-Xylose is linked to the complex of LAB08_R18270 [rbsA]/LAB08_R23250 [rbsA]/LAB08_R23480 [rbsA] + LAB08_R18280 [rbsC]/LAB08_R23260 [rbsC]/LAB08_R23460 [rbsC] + LAB08_R18260 [rbsB]/LAB08_R23240 [rbsB]/LAB08_R23470 [rbsB] (relation type not given).
* Glycerol is linked to the complex of LAB08_R39600 [glpS] + LAB08_R39570 [glpQ] + LAB08_R39580 [glpP] + LAB08_R39550 [glpV] + LAB08_R39590 [glpT] (relation type not given).

Genes
* choX (LAB08_R00240): choline ABC transporter substrate-binding protein [K02002]
* LAB08_R00350: ABC transporter permease [K02066]
* LAB08_R00360: ATP-binding cassette domain-containing protein [K02065]
* LAB08_R00370: MCE family protein [K02067]
* LAB08_R00570: zinc ABC transporter substrate-binding protein ZnuA [K09815]
* znuC (LAB08_R00590): zinc ABC transporter ATP-binding protein ZnuC [K09817; EC 7.2.2.20]
* znuB (LAB08_R00600): zinc ABC transporter permease subunit ZnuB [K09816]
* LAB08_R00630: methionine ABC transporter ATP-binding protein [K02071]
* LAB08_R00640: ABC transporter permease [K02072]
* LAB08_R00650: ABC transporter substrate-binding protein [K02073]
* LAB08_R01360: ABC transporter substrate-binding protein [K15553]
* LAB08_R01370: ABC transporter ATP-binding protein [K15555; EC 7.6.2.14]
* LAB08_R01380: ABC transporter permease [K15554]
* LAB08_R01840: sulfate ABC transporter substrate-binding protein [K23163]
* cysT (LAB08_R01850): sulfate ABC transporter permease subunit CysT [K02046]
* cysW (LAB08_R01860): sulfate ABC transporter permease subunit CysW [K02047]
* LAB08_R01870: sulfate ABC transporter ATP-binding protein [K02045; EC 7.3.2.3]
* LAB08_R01940: ABC transporter substrate-binding protein [K02073]
* LAB08_R02070: ABC transporter permease [K02072]
* LAB08_R02080: ATP-binding cassette domain-containing protein [K02071]
* LAB08_R02090: methionine ABC transporter substrate-binding protein [K02073]
* yecC (LAB08_R02140): L-cystine ABC transporter ATP-binding protein YecC [K10010; EC 7.4.2.1]
* tcyL (LAB08_R02150): cystine ABC transporter permease [K10009]
* tcyJ (LAB08_R02160): cystine ABC transporter substrate-binding protein [K02424]
* tauC (LAB08_R02230): taurine ABC transporter permease TauC [K15552]
* tauB (LAB08_R02240): taurine ABC transporter ATP-binding subunit [K10831; EC 7.6.2.7]
* tauA (LAB08_R02250): taurine ABC transporter substrate-binding protein [K15551]
* LAB08_R02710: ABC transporter permease [K23057]
* LAB08_R02720: ABC transporter permease [K23056]
* LAB08_R02730: ABC transporter substrate-binding protein [K23055]
* LAB08_R02740: ABC transporter ATP-binding protein [K23058; EC 7.4.2.1]
* LAB08_R03250: ABC transporter substrate-binding protein [K02002]
* LAB08_R03260: proline/glycine betaine ABC transporter permease [K02001]
* LAB08_R03270: glycine betaine/L-proline ABC transporter ATP-binding protein [K02000; EC 7.6.2.9]
* LAB08_R03330: choline ABC transporter substrate-binding protein [K02002]
* msbA (LAB08_R04400): lipid A export permease/ATP-binding protein MsbA [K11085; EC 7.5.2.6]
* LAB08_R04870: iron ABC transporter permease [K02011]
* LAB08_R04880: extracellular solute-binding protein [K02012]
* LAB08_R05110: branched-chain amino acid ABC transporter substrate-binding protein [K01999]
* LAB08_R05120: branched-chain amino acid ABC transporter permease [K01997]
* livM (LAB08_R05130): high-affinity branched-chain amino acid ABC transporter permease LivM [K01998]
* LAB08_R05140: ATP-binding cassette domain-containing protein [K01995]
* LAB08_R05150: ABC transporter ATP-binding protein [K01996]
* urtE (LAB08_R05480): urea ABC transporter ATP-binding subunit UrtE [K11963]
* urtD (LAB08_R05490): urea ABC transporter ATP-binding protein UrtD [K11962]
* urtC (LAB08_R05500): urea ABC transporter permease subunit UrtC [K11961]
* urtB (LAB08_R05510): urea ABC transporter permease subunit UrtB [K11960]
* urtA (LAB08_R05520): urea ABC transporter substrate-binding protein [K11959]
* LAB08_R07300: ABC transporter ATP-binding protein [K05847; EC 7.6.2.9]
* LAB08_R07310: ABC transporter permease [K05846]
* LAB08_R07320: glycine betaine ABC transporter substrate-binding protein [K05845]
* LAB08_R07330: ABC transporter permease [K05846]
* LAB08_R07370: ABC transporter ATP-binding protein [K12372]
* LAB08_R07380: ATP-binding cassette domain-containing protein [K12371]
* LAB08_R07390: ABC transporter permease subunit [K12370]
* LAB08_R07400: ABC transporter permease subunit [K12369]
* LAB08_R07410: ABC transporter substrate-binding protein [K12368]
* LAB08_R07430: ABC transporter substrate-binding protein [K12368]
* LAB08_R07440: ABC transporter substrate-binding protein [K12368]
* LAB08_R07480: ABC transporter ATP-binding protein/permease [K02471]
* lptB (LAB08_R07830): LPS export ABC transporter ATP-binding protein [K06861; EC 7.5.2.5]
* LAB08_R07880: ATP-binding cassette domain-containing protein [K02065]
* mlaE (LAB08_R07890): lipid asymmetry maintenance ABC transporter permease subunit MlaE [K02066]
* mlaD (LAB08_R07900): outer membrane lipid asymmetry maintenance protein MlaD [K02067]
* LAB08_R07910: ABC transporter substrate-binding protein [K07323]
* LAB08_R07920: STAS domain-containing protein [K07122]
* lptF (LAB08_R09460): LPS export ABC transporter permease LptF [K07091]
* lptG (LAB08_R09470): LPS export ABC transporter permease LptG [K11720]
* LAB08_R10200: amino acid ABC transporter ATP-binding protein [K10004; EC 7.4.2.1]
* LAB08_R10210: ABC transporter permease subunit [K10002]
* LAB08_R10220: amino acid ABC transporter permease [K10003]
* LAB08_R10230: glutamate/aspartate ABC transporter substrate-binding protein [K10001]
* LAB08_R11530: ATP-binding cassette domain-containing protein [K10017; EC 7.4.2.1]
* LAB08_R11550: ABC transporter permease [K10015]
* LAB08_R11560: ABC transporter permease [K10016]
* LAB08_R11570: transporter substrate-binding domain-containing protein [K10014]
* LAB08_R11830: ABC transporter ATP-binding protein [K01996]
* livG (LAB08_R11840): high-affinity branched-chain amino acid ABC transporter ATP-binding protein LivG [K01995]
* LAB08_R11850: high-affinity branched-chain amino acid ABC transporter permease LivM [K01998]
* livH (LAB08_R11860): high-affinity branched-chain amino acid ABC transporter permease LivH [K01997]
* LAB08_R11870: branched-chain amino acid ABC transporter substrate-binding protein [K01999]
* LAB08_R14210: type I secretion system permease/ATPase [K12541]
* LAB08_R15110: ABC transporter permease [K09690]
* LAB08_R15120: ABC transporter ATP-binding protein [K09691; EC 7.5.2.14]
* LAB08_R16690: capsular polysaccharide transport system permease protein [K10107]
* LAB08_R16700: ABC transporter ATP-binding protein [K09689; EC 7.6.2.12]
* LAB08_R16710: capsular polysaccharide transport system permease protein [K09688]
* LAB08_R17040: lipoprotein-releasing ABC transporter permease subunit [K09808]
* lolD (LAB08_R17050): lipoprotein-releasing ABC transporter ATP-binding protein LolD [K09810; EC 7.6.2.-]
* LAB08_R17060: lipoprotein-releasing ABC transporter permease subunit [K09808]
* LAB08_R18260: sugar ABC transporter substrate-binding protein [K10439]
* LAB08_R18270: sugar ABC transporter ATP-binding protein [K10441; EC 7.5.2.7]
* LAB08_R18280: ABC transporter permease [K10440]
* rbsD (LAB08_R18310): D-ribose pyranase [K06726; EC 5.4.99.62]
* LAB08_R18780: transporter substrate-binding domain-containing protein [K10001]
* LAB08_R19130: ATP-binding cassette domain-containing protein [K10025; EC 7.4.2.1]
* LAB08_R19150: ABC transporter permease [K10023]
* LAB08_R19160: ABC transporter permease [K10024]
* LAB08_R19170: ABC transporter substrate-binding protein [K10022]
* LAB08_R20210: ABC transporter substrate-binding protein [K10022]
* LAB08_R21200: polyamine ABC transporter substrate-binding protein [K11073]
* phnE (LAB08_R21480): phosphonate ABC transporter, permease protein PhnE [K02042]
* LAB08_R21490: ABC transporter permease subunit [K02042]
* LAB08_R21500: ATP-binding cassette domain-containing protein [K02041; EC 7.3.2.2]
* LAB08_R21510: putative selenate ABC transporter substrate-binding protein [K02044]
* LAB08_R21890: transporter substrate-binding domain-containing protein [K23061]
* LAB08_R21900: amino acid ABC transporter permease [K23062]
* LAB08_R21910: amino acid ABC transporter permease [K23063]
* LAB08_R21920: amino acid ABC transporter ATP-binding protein [K23064; EC 7.4.2.1]
* LAB08_R22670: polyamine ABC transporter substrate-binding protein [K11073]
* LAB08_R23240: sugar ABC transporter substrate-binding protein [K10439]
* LAB08_R23250: sugar ABC transporter ATP-binding protein [K10441; EC 7.5.2.7]
* LAB08_R23260: ABC transporter permease [K10440]
* LAB08_R23460: ABC transporter permease [K10440]
* LAB08_R23470: sugar ABC transporter substrate-binding protein [K10439]
* LAB08_R23480: sugar ABC transporter ATP-binding protein [K10441; EC 7.5.2.7]
* LAB08_R23760: ABC transporter substrate-binding protein [K15553]
* LAB08_R23770: ABC transporter permease [K15554]
* LAB08_R23780: ABC transporter ATP-binding protein [K15555; EC 7.6.2.14]
* LAB08_R23910: extracellular solute-binding protein [K11069]
* LAB08_R23920: ABC transporter permease [K11070]
* LAB08_R23930: ABC transporter permease [K11071]
* LAB08_R23940: ABC transporter ATP-binding protein [K11072; EC 7.6.2.11]
* LAB08_R25630: ABC transporter ATP-binding protein [K13896]
* LAB08_R25640: ABC transporter permease [K13895]
* LAB08_R25650: microcin C ABC transporter permease YejB [K13894]
* LAB08_R25660: ABC transporter substrate-binding protein [K13893]
* modC (LAB08_R26490): molybdenum ABC transporter ATP-binding protein [K02017; EC 7.3.2.5]
* modB (LAB08_R26500): molybdate ABC transporter permease subunit [K02018]
* modA (LAB08_R26510): molybdate ABC transporter substrate-binding protein [K02020]
* LAB08_R27390: transporter substrate-binding domain-containing protein [K10014]
* LAB08_R27400: ABC transporter permease [K10016]
* LAB08_R27410: ABC transporter permease [K10015]
* LAB08_R27420: ATP-binding cassette domain-containing protein [K10017; EC 7.4.2.1]
* LAB08_R27650: ABC transporter ATP-binding protein [K02010; EC 7.2.2.7]
* LAB08_R27660: iron ABC transporter permease [K02011]
* LAB08_R27670: iron ABC transporter substrate-binding protein [K02012]
* LAB08_R27750: polyamine ABC transporter substrate-binding protein [K11073]
* LAB08_R29100: ABC transporter ATP-binding protein [K18893]
* LAB08_R29350: ABC transporter ATP-binding protein [K11072; EC 7.6.2.11]
* LAB08_R29360: ABC transporter permease [K11070]
* LAB08_R29370: ABC transporter permease [K11071]
* LAB08_R29380: extracellular solute-binding protein [K11069]
* LAB08_R29950: type I secretion system permease/ATPase [K12536]
* LAB08_R29990: polyamine ABC transporter substrate-binding protein [K11073]
* LAB08_R30320: sugar ABC transporter substrate-binding protein [K10227]
* LAB08_R30330: sugar ABC transporter permease [K10228]
* LAB08_R30340: carbohydrate ABC transporter permease [K10229]
* ugpC (LAB08_R30350): sn-glycerol-3-phosphate ABC transporter ATP-binding protein UgpC [K10111; EC 7.5.2.-]
* LAB08_R30800: polyamine ABC transporter substrate-binding protein [K11073]
* LAB08_R31900: ABC transporter substrate-binding protein [K13893]
* LAB08_R31910: ABC transporter substrate-binding protein [K13893]
* LAB08_R31920: microcin C ABC transporter permease YejB [K13894]
* LAB08_R31930: ABC transporter permease [K13895]
* LAB08_R31940: ABC transporter ATP-binding protein [K13896]
* LAB08_R32750: substrate-binding domain-containing protein [K02020]
* potA (LAB08_R33520): polyamine ABC transporter ATP-binding protein [K11076; EC 7.6.2.16]
* LAB08_R33530: ABC transporter permease subunit [K11075]
* LAB08_R33540: ABC transporter permease subunit [K11074]
* LAB08_R33550: polyamine ABC transporter substrate-binding protein [K11073]
* LAB08_R35880: cyclic peptide export ABC transporter [K06160]
* LAB08_R35900: ABC transporter ATP-binding protein/permease [K02471]
* LAB08_R36340: ABC transporter substrate-binding protein [K10014]
* LAB08_R36360: ATP-binding cassette domain-containing protein [K10017; EC 7.4.2.1]
* LAB08_R36370: ABC transporter permease [K10015]
* hisQ (LAB08_R36380): histidine ABC transporter permease HisQ [K10016]
* LAB08_R36390: ABC transporter substrate-binding protein [K10013]
* LAB08_R37050: extracellular solute-binding protein [K11073]
* LAB08_R37580: ATP-binding cassette domain-containing protein [K10017; EC 7.4.2.1]
* LAB08_R37590: ABC transporter permease [K10015]
* hisQ (LAB08_R37600): histidine ABC transporter permease HisQ [K10016]
* LAB08_R37610: ABC transporter substrate-binding protein [K10014]
* LAB08_R37820: ABC transporter substrate-binding protein [K02002]
* LAB08_R38320: polyamine ABC transporter substrate-binding protein [K11073]
* LAB08_R39550: carbohydrate ABC transporter substrate-binding protein [K17321]
* LAB08_R39570: carbohydrate ABC transporter permease [K17323]
* LAB08_R39580: sugar ABC transporter permease [K17322]
* LAB08_R39590: ABC transporter ATP-binding protein [K17325]
* LAB08_R39600: ABC transporter ATP-binding protein [K17324]
* LAB08_R39740: substrate-binding domain-containing protein [K02040]
* LAB08_R40250: ATP-binding cassette domain-containing protein [K10017; EC 7.4.2.1]
* LAB08_R40260: ABC transporter permease [K10015]
* hisQ (LAB08_R40270): histidine ABC transporter permease HisQ [K10016]
* LAB08_R40280: ABC transporter substrate-binding protein [K10013]
* LAB08_R40340: type I secretion system permease/ATPase [K12536]
* LAB08_R41980: polyamine ABC transporter substrate-binding protein [K11073]
* LAB08_R42060: choline ABC transporter substrate-binding protein [K02002]
* LAB08_R42720: MetQ/NlpA family ABC transporter substrate-binding protein [K02073]
* LAB08_R42730: ABC transporter permease [K02072]
* LAB08_R45220: glycine betaine ABC transporter substrate-binding protein [K02002]
* LAB08_R45400: sulfate ABC transporter substrate-binding protein [K02048]
* phnE (LAB08_R45550): phosphonate ABC transporter, permease protein PhnE [K02042]
* phnD (LAB08_R45560): phosphonate ABC transporter substrate-binding protein [K02044]
* phnC (LAB08_R45570): phosphonate ABC transporter ATP-binding protein [K02041; EC 7.3.2.2]
* ccmD (LAB08_R45660): heme exporter protein CcmD [K02196]
* LAB08_R45670: heme ABC transporter permease [K02195]
* ccmB (LAB08_R45680): heme exporter protein CcmB [K02194]
* ccmA (LAB08_R45690): cytochrome c biogenesis heme-transporting ATPase CcmA [K02193; EC 7.6.2.5]
* LAB08_R46540: ABC transporter ATP-binding protein [K18893]
* LAB08_R47470: ATP-binding cassette domain-containing protein [K10025; EC 7.4.2.1]
* LAB08_R47490: ABC transporter permease [K10023]
* LAB08_R47500: ABC transporter permease [K10024]
* LAB08_R47510: ABC transporter substrate-binding protein [K10022]
* LAB08_R47980: ABC transporter substrate-binding protein [K02002]
* LAB08_R48210: ABC transporter ATP-binding protein [K10112; EC 7.5.2.-]
* LAB08_R48220: carbohydrate ABC transporter permease [K17317]
* LAB08_R48230: sugar ABC transporter permease [K17316]
* LAB08_R48240: carbohydrate ABC transporter substrate-binding protein [K17315]
* LAB08_R49790: ABC transporter ATP-binding protein [K02010; EC 7.2.2.7]
* LAB08_R50250: amino acid ABC transporter ATP-binding protein [K09972; EC 7.4.2.1]
* LAB08_R50260: amino acid ABC transporter permease [K09971]
* LAB08_R50270: amino acid ABC transporter permease [K09970]
* LAB08_R50280: amino acid ABC transporter substrate-binding protein [K09969]
* LAB08_R50340: ABC transporter substrate-binding protein [K10022]
* LAB08_R51550: ABC transporter ATP-binding protein [K11072; EC 7.6.2.11]
* LAB08_R51560: ABC transporter permease [K11071]
* LAB08_R51570: ABC transporter permease [K11070]
* LAB08_R51580: extracellular solute-binding protein [K11069]
* LAB08_R54120: cobalamin-binding protein [K06858]
* choX (LAB08_R56260): choline ABC transporter substrate-binding protein [K02002]
* LAB08_R56340: choline ABC transporter substrate-binding protein [K02002]
* choW (LAB08_R56350): choline ABC transporter permease subunit [K02001]
* choV (LAB08_R56360): choline ABC transporter ATP-binding protein [K02000; EC 7.6.2.9]
* ftsX (LAB08_R57250): cell division protein FtsX [K09811]
* ftsE (LAB08_R57260): cell division ATP-binding protein FtsE [K09812]
* LAB08_R57540: putative 2-aminoethylphosphonate ABC transporter substrate-binding protein [K02012]
* LAB08_R57550: putative 2-aminoethylphosphonate ABC transporter permease subunit [K02011]
* LAB08_R57560: putative 2-aminoethylphosphonate ABC transporter ATP-binding protein [K02010; EC 7.2.2.7]
* LAB08_R57760: transporter substrate-binding domain-containing protein [K02424]
* LAB08_R57850: ABC transporter permease subunit [K11074]
* LAB08_R57860: ABC transporter permease subunit [K11075]
* potA (LAB08_R57870): polyamine ABC transporter ATP-binding protein [K11076; EC 7.6.2.16]
* LAB08_R57880: polyamine ABC transporter substrate-binding protein [K11073]
* LAB08_R57890: polyamine ABC transporter substrate-binding protein [K11073]
* ssuB (LAB08_R57960): aliphatic sulfonates ABC transporter ATP-binding protein [K15555; EC 7.6.2.14]
* ssuC (LAB08_R57970): aliphatic sulfonate ABC transporter permease SsuC [K15554]
* LAB08_R57990: sulfonate ABC transporter substrate-binding protein [K15553]
* tauA (LAB08_R58040): taurine ABC transporter substrate-binding protein [K15551]
* LAB08_R58160: iron ABC transporter permease [K02011]
* LAB08_R58170: extracellular solute-binding protein [K02012]
* LAB08_R59030: ABC transporter substrate-binding protein [K12368]
* LAB08_R59600: phosphate ABC transporter ATP-binding protein [K02036; EC 7.3.2.1]
* pstA (LAB08_R59610): phosphate ABC transporter permease PstA [K02038]
* LAB08_R59620: ABC transporter permease subunit [K02037]
* LAB08_R59630: phosphate ABC transporter substrate-binding protein PstS [K02040]
* LAB08_R59770: polyamine ABC transporter substrate-binding protein [K11073]

Compounds on the reference map, across all species
Orthophosphate; L-Glutamate; D-Glucose; Heme; Manganese; Glycine; Zinc cation; L-Alanine; L-Lysine; L-Aspartate; Glutathione; Sulfate; L-Arginine; L-Glutamine; L-Serine; Copper; L-Ornithine; L-Phenylalanine; Urea; Nitrite; Sucrose; sn-Glycerol 3-phosphate; D-Fructose; Oligopeptide; Dipeptide; Choline; Glycerol; Biotin; D-Ribose; L-Leucine; Putrescine; L-Histidine; myo-Inositol; N-Acetyl-D-glucosamine; L-Proline; L-Amino acid; D-Mannose; Cobalt ion; D-Xylose; L-Valine; Cellobiose; L-Threonine; Maltose; Adenosine; Lactose; Nitrate; Taurine; Riboflavin; L-Arabinose; HCO3-; Nickel; Inosine; Uridine; Spermidine; Thiosulfate; Deoxyguanosine; D-Galacturonate; Lipopolysaccharide; Thiamine; Xylitol; Guanosine; Mannitol; L-Isoleucine; 5-Aminolevulinate; Pectate; Cytidine; Carnitine; L-Cystine; Raffinose; Erythritol; Deoxyuridine; Deoxyadenosine; Betaine; D-Sorbitol; D-Methionine; Phospholipid; Deoxycytidine; Choline sulfate; Cyclomaltodextrin; alpha,alpha-Trehalose; Orthophosphoric monoester; Hydroxyproline; Inositol 1-phosphate; 4-Trimethylammoniobutanoate; 4-Amino-5-hydroxymethyl-2-methylpyrimidine; Sodium cation; Cyanate; D-Allose; Phthalate; Xylobiose; Bacitracin; Chitobiose; Nopaline; D-Rhamnose; Xanthosine; Lipoprotein; Maltotriose; Maltodextrin; Oleandomycin; Isomaltotriose; Digalacturonate; 2-Aminoethylphosphonate; Galactose oligosaccharide; Methyl beta-D-galactoside; (E)-4-(Trimethylammonio)but-2-enoate; Octopine; Ciprofloxacin; Melibiose; Deoxyinosine; Vitamin B12; Fe(III)hydroxamate; Fe(III)dicitrate; Fe-enterobactin; Molybdate; Norfloxacin; Capsular polysaccharide; Lipo-oligosaccharide; Teichoic acid; Hemine; Sparfloxacin; Moxifloxacin; Polymyxin B; Colistin sulfate; Fe2+; Fe3+; Alkanesulfonate; Coelichelin; AI-2; Mannopine; Nickel(2+); N-Formyl-4-amino-5-aminomethyl-2-methylpyrimidine; alpha-1,5-L-Arabinobiose; alpha-1,5-L-Arabinotriose; alpha-1,5-L-Arabinotetraose; Aldotetraouronic acid; Tungstate; D-Galactofuranose; S-Methyl-L-cysteine; Maltotetraose
